Organism: Erigeron canadensis
Source: MapMan bin assignment (PLAZA 5.0)

Genes assigned to this bin (1):
- ECA234G4574

MapMan bin: Vesicle trafficking > post-Golgi trafficking > clathrin coated vesicle (CCV) machinery > TPLATE cargo co-adaptor complex > component TML
Identifier: 22.3.1.7.2
Parent bin: Vesicle trafficking > post-Golgi trafficking > clathrin coated vesicle (CCV) machinery > TPLATE cargo co-adaptor complex
